# Protein biosynthesis > aminoacyl-tRNA synthetase activities > glutamyl-tRNA-dependent amidotransferase complex > component GatC

Organism: Populus trichocarpa
Source: MapMan bin assignment (PLAZA 5.0)

Genes assigned to this bin (1):
- LOC18107597 (glutamyl-tRNA(Gln) amidotransferase subunit C, chloroplastic/mitochondrial-like)

Identifier: 17.2.8.3
Parent bin: Protein biosynthesis > aminoacyl-tRNA synthetase activities > glutamyl-tRNA-dependent amidotransferase complex
